betaxanthin biosynthesis (via dopaxanthin) in Chlorella ohadii
Subsystem of Chlorella Ohadii GEM (fayazsoleymani/c_ohadii_GEM), a genome-scale metabolic model of Chlorella ohadii. It holds 3 reactions.
The model file names no subsystems; reactions are grouped by the subsystem or pathway that their identifiers have in BiGG, VMH, KEGG or MetaCyc, so a group may be only a fragment of its pathway.

1. R08825
   betalamate + L-tyrosine → portulacaxanthin II + H2O + H+  (cytoplasm)

2. R08827
   betalamate + L-dopa → dopaxanthin + H2O + H+  (cytoplasm)

3. R08829
   dopaxanthin quinone + H+ → betanidin  (cytoplasm)